Organism: Haloterrigena alkaliphila. Proteins placed by automatic annotation (unreviewed entries).

Sub-pathway: NAD(+) from deamido-NAD(+) (ammonia route)
Step 1 of 1: NAD(+) synthase (EC 6.3.1.5). Genes: nadE (J0X25_08955, A0A8A2VL66)
  deamido-NAD(+) + NH4(+) + ATP = AMP + diphosphate + NAD(+) + H(+) [RHEA:21188]

Sub-pathway: NAD(+) from nicotinamide D-ribonucleotide
Step 1 of 1: nicotinamide-nucleotide adenylyltransferase (EC 2.7.7.1). Genes: J0X25_11365 (A0A8A2V822)
  beta-nicotinamide D-ribonucleotide + ATP + H(+) = diphosphate + NAD(+) [RHEA:21360]

Sub-pathway: quinolinate from iminoaspartate
Step 1 of 1: quinolinate synthase (EC 2.5.1.72). Genes: nadA (J0X25_10040, A0A8A2V8K1)
  iminosuccinate + dihydroxyacetone phosphate = quinolinate + phosphate + 2 H2O + H(+) [RHEA:25888]

Sub-pathway: nicotinate D-ribonucleotide from quinolinate
Step 1 of 1: nicotinate-nucleotide diphosphorylase (carboxylating) (EC 2.4.2.19). Genes: nadC (J0X25_10025, A0A8A2VHQ3)
  nicotinate beta-D-ribonucleotide + CO2 + diphosphate = quinolinate + 5-phospho-alpha-D-ribose 1-diphosphate + 2 H(+) [RHEA:12733]

Not placed at a step:
Other members. Genes: J0X25_10035 (A0A8A2VAL7)

Pathway: NAD(+) biosynthesis (cofactor biosynthesis) in Haloterrigena alkaliphila.
